Guanine degradation in Noviherbaspirillum humi

Class: Purine metabolism. Proteins placed by automatic annotation (unreviewed entries).

Sub-pathway: xanthine from guanine
Step 1 of 1: guanine deaminase (EC 3.5.4.3). Genes: SAMN06265795_107173 (A0A239HUF0)
  guanine + H2O + H(+) = xanthine + NH4(+) [RHEA:14665]
